S phase

Organism: Brassica rapa
Source: Plant Reactome R-BRA-9675781; GO: mitotic S phase (GO:0000084)

Inferred computationally, by protein orthology, from the curated rice pathway; names of forms and residue numbers follow that pathway's proteins.

Parent pathway: Mitosis
Contains the pathways:
- Synthesis of DNA

Members (sub-pathways included) (34): A02p010770.1_BraROA, A02p020990.1_BraROA, A02p029490.1_BraROA, A02p032280.1_BraROA, A02p041160.1_BraROA, A02p043260.1_BraROA, A02p047850.1_BraROA, A03p027900.1_BraROA, A03p032930.1_BraROA, A03p047770.1_BraROA, A03p049060.1_BraROA, A04p036070.1_BraROA, A04p037770.1_BraROA, A05p018000.1_BraROA, A06p006080.1_BraROA, A06p006180.1_BraROA, A06p037930.1_BraROA, A06p044750.1_BraROA, A06p045310.1_BraROA, A06p046700.1_BraROA, A06p054770.1_BraROA, A06p055920.1_BraROA, A07p010760.1_BraROA, A07p022410.1_BraROA, A07p034580.1_BraROA, A07p039760.1_BraROA, A08p007730.1_BraROA, A08p037280.1_BraROA, A09p001580.1_BraROA, A09p015210.1_BraROA, A09p079740.1_BraROA, A09p080080.1_BraROA, A10g504000.1_BraROA, A10p010210.1_BraROA